23S rRNA modification in Halopenitus persicus CBA1233

Genome GCF_002355635.1 (Euryarchaeota); 1 of 12 orthologous groups present.

- RlmE, 23S rRNA U2552 (ribose-2'-O)-methylase RlmE/FtsJ (COG0293; EC 2.1.1.166): CPZ00_RS09875 (WP_096390731.1, 266 aa)
Not found in this genome: RlmF (COG3129), RlmH (COG1576), RlmJ (COG2961), RlmK (COG1092), RlmL (COG0116), RlmM (COG2933), RlmN (COG0820), RlhA (COG0826), RluA (COG0564), MrnC (COG1939), YhaM (COG3481)
